Tyrosine metabolism - Aequorivita ciconiae
KEGG pathway aev00350
Organism: Aequorivita ciconiae (Prokaryotes > Bacteria > Bacteroidota > Aequorivita)
Genes are placed on KEGG's reference pathway by orthology. The organism may not use every step.
Class: Metabolism > Amino acid metabolism

[Tyrosine degradation, tyrosine => homogentisate (module M00044, partly present)]
(1) L-Tyrosine <=> 3-(4-Hydroxyphenyl)pyruvate. L-Tyrosine + 2-Oxoglutarate <=> 3-(4-Hydroxyphenyl)pyruvate + L-Glutamate (R00734, EC 2.6.1.1). Catalysed by aspartate aminotransferase: EI546_00425, EI546_14535.
(2) 3-(4-Hydroxyphenyl)pyruvate => Homogentisate. 3-(4-Hydroxyphenyl)pyruvate + Oxygen <=> Homogentisate + CO2 (R02521, EC 1.13.11.27). Catalysed by 4-hydroxyphenylpyruvate dioxygenase: hppD (EI546_12965).
(3) Homogentisate => 4-Maleylacetoacetate. Homogentisate + Oxygen <=> 4-Maleylacetoacetate (R02519, EC 1.13.11.5). Catalysed by homogentisate 1,2-dioxygenase: EI546_12960.
(4) 4-Maleylacetoacetate => 4-Fumarylacetoacetate. Reaction R03181. No gene is listed for this step.
(5) 4-Fumarylacetoacetate => Acetoacetate + Fumarate. Acetoacetate + Fumarate <=> 4-Fumarylacetoacetate + H2O (R01364, EC 3.7.1.2). Catalysed by fumarylacetoacetase: fahA (EI546_06745).

[Further reactions]
3,4-Dihydroxy-L-phenylalanine => Dopamine. 3,4-Dihydroxy-L-phenylalanine <=> Dopamine + CO2 (R02080, EC 4.1.1.28). Catalysed by aromatic-L-amino-acid/L-tryptophan decarboxylase: EI546_08650.
L-Tyrosine => Tyramine. L-Tyrosine <=> Tyramine + CO2 (R00736, EC 4.1.1.28). Catalysed by aromatic-L-amino-acid/L-tryptophan decarboxylase: EI546_08650.
Tyramine => 4-Hydroxyphenylacetaldehyde. Tyramine + H2O + Oxygen <=> 4-Hydroxyphenylacetaldehyde + Ammonia + Hydrogen peroxide (R02382, EC 1.4.3.4). Catalysed by monoamine oxidase: EI546_01425.
Succinate semialdehyde => Succinate. Succinate semialdehyde + NAD+ + H2O <=> Succinate + NADH + H+ (R00713, EC 1.2.1.16). Catalysed by succinate-semialdehyde dehydrogenase / glutarate-semialdehyde dehydrogenase: EI546_04500.
Succinate semialdehyde => Succinate. Succinate semialdehyde + NADP+ + H2O <=> Succinate + NADPH + H+ (R00714, EC 1.2.1.16, 1.2.1.79). Catalysed by succinate-semialdehyde dehydrogenase / glutarate-semialdehyde dehydrogenase: EI546_04500.
Dopamine => 3,4-Dihydroxyphenylacetaldehyde. Dopamine + H2O + Oxygen <=> 3,4-Dihydroxyphenylacetaldehyde + Ammonia + Hydrogen peroxide (R04300, EC 1.4.3.4). Catalysed by monoamine oxidase: EI546_01425.
3-Methoxytyramine => 3-Methoxy-4-hydroxyphenylacetaldehyde. 3-Methoxytyramine + H2O + Oxygen <=> 3-Methoxy-4-hydroxyphenylacetaldehyde + Hydrogen peroxide + Ammonia (R04890, EC 1.4.3.4). Catalysed by monoamine oxidase: EI546_01425.
L-Noradrenaline => 3,4-Dihydroxymandelaldehyde. L-Noradrenaline + H2O + Oxygen <=> 3,4-Dihydroxymandelaldehyde + Ammonia + Hydrogen peroxide (R02532, EC 1.4.3.4). Catalysed by monoamine oxidase: EI546_01425.
L-Normetanephrine => 3-Methoxy-4-hydroxyphenylglycolaldehyde. L-Normetanephrine + H2O + Oxygen <=> 3-Methoxy-4-hydroxyphenylglycolaldehyde + Ammonia + Hydrogen peroxide (R04893, EC 1.4.3.4). Catalysed by monoamine oxidase: EI546_01425.
L-Adrenaline => 3,4-Dihydroxymandelaldehyde. L-Adrenaline + H2O + Oxygen <=> 3,4-Dihydroxymandelaldehyde + Methylamine + Hydrogen peroxide (R02919, EC 1.4.3.4). Catalysed by monoamine oxidase: EI546_01425.
L-Metanephrine => 3-Methoxy-4-hydroxyphenylglycolaldehyde. L-Metanephrine + H2O + Oxygen <=> 3-Methoxy-4-hydroxyphenylglycolaldehyde + Hydrogen peroxide + Methylamine (R04894, EC 1.4.3.4). Catalysed by monoamine oxidase: EI546_01425.
